Organism: Colletotrichum higginsianum IMI 349063. Proteins placed by automatic annotation (unreviewed entries).

Other members. Genes: CH63R_03581 (H1V5H2)

Pathway: S-adenosylmethioninamine biosynthesis (amine and polyamine biosynthesis) in Colletotrichum higginsianum IMI 349063.
